A KEGG organism pathway
Organism: Fictibacillus enclensis (Prokaryotes > Bacteria > Bacilli > Fictibacillus)
Projected from a reference pathway through KEGG orthologs, so not all of it need apply to this organism.
Only part of this genome's gene assignments is listed here.

Reactions:
* 2-Oxo-3-hydroxy-4-phosphobutanoate <=> O-Phospho-4-hydroxy-L-threonine. O-Phospho-4-hydroxy-L-threonine + 2-Oxoglutarate <=> 2-Oxo-3-hydroxy-4-phosphobutanoate + L-Glutamate (R05085, EC 2.6.1.52). Catalysed by phosphoserine aminotransferase: serC (QNH15_05005).
* D-Ribose 5-phosphate + D-Glyceraldehyde 3-phosphate + L-Glutamine => Pyridoxal phosphate. D-Ribose 5-phosphate + D-Glyceraldehyde 3-phosphate + L-Glutamine <=> Pyridoxal phosphate + L-Glutamate + 3 H2O + Orthophosphate (R10089, EC 4.3.3.6). Catalysed by pyridoxal 5'-phosphate synthase pdxS subunit: pdxS (QNH15_00070); pyridoxal 5'-phosphate synthase pdxT subunit: pdxT (QNH15_00075).
* O-Phospho-4-hydroxy-L-threonine => 4-Hydroxy-L-threonine. O-Phospho-4-hydroxy-L-threonine + H2O <=> 4-Hydroxy-L-threonine + Orthophosphate (R05086, EC 4.2.3.1). Catalysed by threonine synthase: thrC (QNH15_19245).
* Pyridoxal => Pyridoxal phosphate. ATP + Pyridoxal <=> ADP + Pyridoxal phosphate (R00174, EC 2.7.1.35). Catalysed by pyridoxine kinase: pdxK (QNH15_03870).
* Pyridoxine => Pyridoxine phosphate. ATP + Pyridoxine <=> ADP + Pyridoxine phosphate (R01909, EC 2.7.1.35). Catalysed by pyridoxine kinase: pdxK.
* Pyridoxamine => Pyridoxamine phosphate. ATP + Pyridoxamine <=> ADP + Pyridoxamine phosphate (R02493, EC 2.7.1.35). Catalysed by pyridoxine kinase: pdxK.

This pathway is Vitamin B6 metabolism - Fictibacillus enclensis.
KEGG pathway fec00750
Class: Metabolism > Metabolism of cofactors and vitamins

Modules complete in this genome:
* Pyridoxal phosphate biosynthesis, R5P + glyceraldehyde-3P + glutamine => pyridoxal-P (M00916)
